Organism: Steroidobacter agaridevorans. Proteins placed by automatic annotation (unreviewed entries).

Sub-pathway: N-formimidoyl-L-glutamate from L-histidine
Step 1 of 3: histidine ammonia-lyase (EC 4.3.1.3). Genes: hutH_1 (GCM10011487_42510, A0A829YHF3), hutH_2 (GCM10011487_53900, A0A829YJJ3)
  L-histidine = trans-urocanate + NH4(+) [RHEA:21232]
Step 2 of 3: urocanate hydratase (EC 4.2.1.49). Genes: hutU_1 (GCM10011487_34520, A0A829YFP3), hutU_2 (GCM10011487_42490, A0A829YG55)
  4-imidazolone-5-propanoate = trans-urocanate + H2O [RHEA:13101]
Step 3 of 3: imidazolonepropionase (EC 3.5.2.7). Genes: hutI_1 (GCM10011487_34500, A0A829YDX9), hutI_2 (GCM10011487_42520, A0A829YHJ4)
  4-imidazolone-5-propanoate + H2O = N-formimidoyl-L-glutamate [RHEA:23660]

Pathway: L-histidine degradation into L-glutamate (amino-acid degradation) in Steroidobacter agaridevorans.
